Lipid IV(A) biosynthesis in Pseudoalteromonas translucida TAC125

Class: Glycolipid biosynthesis. Proteins placed by automatic annotation (unreviewed entries).

Sub-pathway: lipid IV(A) from (3R)-3-hydroxytetradecanoyl-[acyl-carrier-protein] and UDP-N-acetyl-alpha-D-glucosamine
Step 1 of 6: acyl-[acyl-carrier-protein]--UDP-N-acetylglucosamine O-acyltransferase (EC 2.3.1.129). Genes: lpxA (PSHAa2024, Q3IIW1)
  a (3R)-hydroxyacyl-[ACP] + UDP-N-acetyl-alpha-D-glucosamine = a UDP-3-O-[(3R)-3-hydroxyacyl]-N-acetyl-alpha-D-glucosamine + holo-[ACP] [RHEA:67812]
Step 4 of 6: UDP-2,3-diacylglucosamine diphosphatase (EC 3.6.1.54). Genes: lpxH (PSHAa2067, Q3IF49)
  UDP-2-N,3-O-bis[(3R)-3-hydroxytetradecanoyl]-alpha-D-glucosamine + H2O = 2-N,3-O-bis[(3R)-3-hydroxytetradecanoyl]-alpha-D-glucosaminyl 1-phosphate + UMP + 2 H(+) [RHEA:25213]
